Organism: Trichuris muris. Proteins placed by automatic annotation (unreviewed entries).

Sub-pathway: nicotinamide D-ribonucleotide from 5-phospho-alpha-D-ribose 1-diphosphate and nicotinamide
Step 1 of 1: nicotinamide phosphoribosyltransferase (EC 2.4.2.12). Genes: A0A5S6QAT8
  beta-nicotinamide D-ribonucleotide + diphosphate = 5-phospho-alpha-D-ribose 1-diphosphate + nicotinamide + H(+) [RHEA:16149]

Sub-pathway: nicotinate D-ribonucleotide from nicotinate
Step 1 of 1: nicotinate phosphoribosyltransferase (EC 6.3.4.21). Genes: A0A5S6R272
  5-phospho-alpha-D-ribose 1-diphosphate + nicotinate + ATP + H2O = nicotinate beta-D-ribonucleotide + ADP + phosphate + diphosphate [RHEA:36163]

Sub-pathway: deamido-NAD(+) from nicotinate D-ribonucleotide
Step 1 of 1: nicotinate-nucleotide adenylyltransferase (EC 2.7.7.18); nicotinamide-nucleotide adenylyltransferase (EC 2.7.7.1). Genes: A0A5S6QNT4
  nicotinate beta-D-ribonucleotide + ATP + H(+) = deamido-NAD(+) + diphosphate [RHEA:22860]
  beta-nicotinamide D-ribonucleotide + ATP + H(+) = diphosphate + NAD(+) [RHEA:21360]

Sub-pathway: NAD(+) from deamido-NAD(+) (L-Gln route)
Step 1 of 1: NAD(+) synthase (glutamine-hydrolyzing) (EC 6.3.5.1). Genes: A0A5S6QF32
  deamido-NAD(+) + L-glutamine + ATP + H2O = L-glutamate + AMP + diphosphate + NAD(+) + H(+) [RHEA:24384]

Sub-pathway: quinolinate from L-kynurenine
Step 2 of 3: kynureninase (EC 3.7.1.3). Genes: A0A5S6QFW1
  3-hydroxy-L-kynurenine + H2O = 3-hydroxyanthranilate + L-alanine + H(+) [RHEA:25143]
  L-kynurenine + H2O = anthranilate + L-alanine + H(+) [RHEA:16813]

Pathway: NAD(+) biosynthesis (cofactor biosynthesis) in Trichuris muris.
